Path2Models BMID000000140952: Aflatoxin biosynthesis
Organism: Desulfotomaculum kuznetsovii (strain DSM 6115 / VKM B-1805 / 17)
1 reaction and 3 genes.
The model assigns no subsystems; reactions are grouped by the KEGG pathway of their KEGG reaction, so a group may be only a fragment of its pathway. Arrows are two-way because the pipeline did not curate directions.

- H(+) + malonyl-CoA(5-) + ADP + phosphate <-> acetyl-CoA(4-) + ATP + bicarbonate in the intracellular. Acetyl-CoA:carbon-dioxide ligase (ADP-forming) (EC 6.4.1.2), encoded by Desku_1653 or Desku_1654 or Desku_1942. KEGG R00742.